Exchange and demand reactions in Actinomyces nasicola KPR 1
Subsystem of EMBL GEMs Actinomyces nasicola KPR 1, a genome-scale metabolic model of Actinomyces nasicola KPR 1. It holds 124 reactions.

Boundary reactions, extracellular space, both ways: D-Glucose; H2O; H+; 2-Phosphoglycolate; L-Leucine; 3'-AMP; 3'-cmp; 3'-GMP; 3'-UMP; L-Alanine; Chloride; L-alanine-D-glutamate-meso-2,6-diaminoheptanedioate-D-alanine; 5-Dehydro-D-gluconate; Dextrin; L-Arabinose; Acetaldehyde; N-Acetyl-D-glucosamine; Choline; N-Acetylneuraminate; Phosphate; Riboflavin; Acetyl-cystine-bimane; Ammonium; Adenine; L-Malate; D-Alanyl-D-alanine; L-Cysteine; D-Alanine; L-Glutamine; Glycine; L-Arginine; Cys-Gly; Maltose; Fe3+; L-Lysine; Ornithine; L-Aspartate; Potassium; L-Proline; Cellobiose; Bimane; Butyrate (n-C4:0); Benzoate; Calcium; Catechol; Citrate; Magnesium; Mn2+; Co2+; Zinc; Succinate; Formate; CO2; L-Carnitine; Cytosine; Cu2+; O2; L-Glutamate; Decanoate (n-C10:0); Dodecanoate (n-C12:0); Dihydroxyacetone; D-Lactate; D-Serine; Outer Membrane Cytochrome c type oxidized (low potential); Outer Membrane Cytochrome c type reduced 1(low potential); Formaldehyde; Fe2+; Folate; Fumarate; D-Galactose; D-Gluconate; D Gluconate; D-Glucuronate; Glycerol 3-phosphate; Glycine betaine; Glycolate; Glycerol; Guanine; Hydrogen sulfide; 3-hydroxycinnamic acid; Protoheme; 4-Hydroxyphenylacetate; 3-(3-hydroxy-phenyl)propionate; Hypoxanthine; Hexanoate (n-C6:0); L-Idonate; L-Isoleucine; Lactose; KDO(2)-lipid (A); L-Lactate; Maltoheptaose; Two linked disacharide pentapeptide murein units (uncrosslinked, middle of chain); Two disacharide linked murein units, pentapeptide crosslinked tetrapeptide (A2pm->D-ala) (middle of chain); Two disacharide linked murein units, pentapeptide corsslinked tripeptide (A2pm->A2pm) (middle of chain); Three linked disacharide pentapeptide murein units (uncrosslinked, middle of chain); Three disacharide linked murein units (pentapeptide crosslinked tetrapeptide (A2pm->D-ala) tetrapeptide corsslinked tetrapeptide (A2pm->D-ala)) (middle of chain); Melibiose; L-Methionine; Undecaprenyl-diphospho-N-acetylmuramoyl-(N-acetylglucosamine)-L-ala-D-glu-meso-2,6-diaminopimeloyl-D-ala-D-ala; Undecaprenyl diphosphate; Nicotinate; Nitrite; UMP; Nitrate; Undecaprenyl diphosphate galactose-rhamnose-mannose-abequose-acetyl; Octanoate (n-C8:0); Phthiocerol dimycocerosate A (Mtb); Phenylpropanoate; Sulfate; L-Valine; Spermidine; D-Ribose; Salmochelin-S4-Fe-III; Salmochelin-S4; D-Sorbitol; Shikimate; Sucrose; D-tartrate; Thiamin; Trehalose; Tetradecenoate (n-C14:1); Uracil; D-Xylose.

Boundary reactions, cytosol, leaves the system: 4-hydroxy-5-methyl-3(2H)-furanone.